A KEGG organism pathway
Organism: Dolosigranulum savutiense (Prokaryotes > Bacteria > Bacilli > Dolosigranulum)
Genes are placed on KEGG's reference pathway by orthology. The organism may not use every step.
Only part of this genome's gene assignments is listed here.

[Reactions]
* ADP-glucose => Amylose. ADP-glucose + Amylose <=> ADP + Amylose (R02421, EC 2.4.1.21). Catalysed by starch synthase: glgA (VUQ06_08625).
* Amylose <=> Starch (R02110, EC 2.4.1.18). Catalysed by 1,4-alpha-glucan branching enzyme: glgB (VUQ06_08610).
* D-Glucose => D-Glucose 6-phosphate. ATP + D-Glucose <=> ADP + D-Glucose 6-phosphate (R00299, EC 2.7.1.2). Catalysed by glucokinase: VUQ06_09040.
* alpha,alpha-Trehalose => alpha,alpha'-Trehalose 6-phosphate. alpha,alpha-Trehalose + Protein N(pi)-phospho-L-histidine <=> alpha,alpha'-Trehalose 6-phosphate + Protein histidine (R02780, EC 2.7.1.201). Catalysed by sugar PTS system EIIA component: VUQ06_01585, VUQ06_04135; trehalose PTS system EIIBC or EIIBCA component: treP (VUQ06_04305).
* Cellobiose => 6-Phospho-beta-D-glucosyl-(1,4)-D-glucose. Protein N(pi)-phospho-L-histidine + Cellobiose <=> Protein histidine + 6-Phospho-beta-D-glucosyl-(1,4)-D-glucose (R11172, EC 2.7.1.205). Catalysed by cellobiose PTS system EIIA component: VUQ06_02135; cellobiose PTS system EIIB component: VUQ06_02130, VUQ06_06995; cellobiose PTS system EIIC component: VUQ06_02140.
* Starch <=> Dextrin + Maltose (R02112, EC 3.2.1.1). Catalysed by alpha-amylase: VUQ06_03420.
* Maltose => Maltose 6'-phosphate. Protein N(pi)-phospho-L-histidine + Maltose <=> Protein histidine + Maltose 6'-phosphate (R04111, EC 2.7.1.208). Catalysed by alpha-glucoside PTS system EIICB component: VUQ06_04035; sugar PTS system EIIA component: VUQ06_01585, VUQ06_04135; maltose/glucose PTS system EIICB component: VUQ06_08130.
* Maltodextrin => Maltose. Maltodextrin + H2O <=> Maltose (R11262, EC 3.2.1.1). Catalysed by alpha-amylase: VUQ06_03420.
* Sucrose => Sucrose 6-phosphate. Sucrose + Protein N(pi)-phospho-L-histidine <=> Sucrose 6-phosphate + Protein histidine (R00811, EC 2.7.1.211). Catalysed by sucrose PTS system EIIBCA or EIIBC component: VUQ06_08065.

This pathway is Starch and sucrose metabolism - Dolosigranulum savutiense.
KEGG pathway dst00500
Class: Metabolism > Carbohydrate metabolism

[Modules complete in this genome]
* Glycogen biosynthesis, glucose-1P => glycogen/starch (M00854)
